Arginine and proline metabolism in Paeniclostridium sordellii AM370
Subsystem of AGORA2 Paeniclostridium sordellii AM370, a genome-scale metabolic model of Paeniclostridium sordellii AM370, version 2.01. It holds 15 reactions and 25 genes.
Reactions are grouped by the subsystem they have in other AGORA2 strains.

reaction | equation | compartment | EC | gene rule | PMID
5APTLPO: 5-Aminopentanoate:lipoate oxidoreductase (cyclizing) | 5-Aminopentanoate + Lipoate <-> dihydrolipoate + H+ + D-proline | cytoplasm | 1.4.1.12, 1.21.4.1 | Paeniclostridium_sordellii_AM370__.RAST.CDS.275 or Paeniclostridium_sordellii_AM370__.RAST.CDS.276 or Paeniclostridium_sordellii_AM370__.RAST.CDS.277 or Paeniclostridium_sordellii_AM370__.RAST.CDS.273 or Paeniclostridium_sordellii_AM370__.RAST.CDS.278 or Paeniclostridium_sordellii_AM370__.RAST.CDS.277 or Paeniclostridium_sordellii_AM370__.RAST.CDS.273 or Paeniclostridium_sordellii_AM370__.RAST.CDS.278 | -
PROLR: proline racemase | L-proline <-> D-proline | cytoplasm | 5.1.1.4 | Paeniclostridium_sordellii_AM370__.RAST.CDS.279 | -
5DOAN: 5-deoxyadenosine nuclosidase | 5-Deoxyadenosine + H2O -> 5-deoxyribose + Adenine | cytoplasm | - | - | -
ADMDC: Adenosylmethionine Decarboxylase | S-Adenosyl-L-methionine + H+ -> S-Adenosylmethioninamine + CO2 | cytoplasm | 4.1.1.50 | Paeniclostridium_sordellii_AM370__.RAST.CDS.781 | -
ARGDA: Arginine deiminase | L-arginine + H2O -> L-citrulline + Ammonium | cytoplasm | 3.5.3.6 | Paeniclostridium_sordellii_AM370__.RAST.CDS.772 | -
ARGDC: arginine decarboxylase | L-arginine + H+ -> agmatinium(2+) + CO2 | cytoplasm | 4.1.1.19 | Paeniclostridium_sordellii_AM370__.RAST.CDS.780 | -
AGMT: agmatinase | agmatinium(2+) + H2O -> Putrescine + Urea | cytoplasm | 3.5.3.11 | Paeniclostridium_sordellii_AM370__.RAST.CDS.783 | -
CBMKr: Carbamate kinase | ATP + CO2 + Ammonium <-> ADP + Carbamoyl phosphate + 2 H+ | cytoplasm | 2.7.2.2 | Paeniclostridium_sordellii_AM370__.RAST.CDS.774 | -
EHGLAT: L-Erythro-4-Hydroxyglutamate:2-Oxoglutarate Aminotransferase | 2-Oxoglutarate + erythro-4-hydroxy-L-glutamate(1-) -> 4-hydroxy-2-oxoglutarate(2-) + L-glutamate | cytoplasm | 2.6.1.1 | Paeniclostridium_sordellii_AM370__.RAST.CDS.2414 or Paeniclostridium_sordellii_AM370__.RAST.CDS.2108 or Paeniclostridium_sordellii_AM370__.RAST.CDS.106 or Paeniclostridium_sordellii_AM370__.RAST.CDS.2592 or Paeniclostridium_sordellii_AM370__.RAST.CDS.96 or Paeniclostridium_sordellii_AM370__.RAST.CDS.2788 or Paeniclostridium_sordellii_AM370__.RAST.CDS.351 or Paeniclostridium_sordellii_AM370__.RAST.CDS.464 or Paeniclostridium_sordellii_AM370__.RAST.CDS.716 | -
MTAN: methylthioadenosine nucleosidase | 5-Methylthioadenosine + H2O -> 5-Methylthio-D-ribose + Adenine | cytoplasm | 3.2.2.16 | (Paeniclostridium_sordellii_AM370__.RAST.CDS.2908 or Paeniclostridium_sordellii_AM370__.RAST.CDS.1102 or Paeniclostridium_sordellii_AM370__.RAST.CDS.996) and (Paeniclostridium_sordellii_AM370__.RAST.CDS.2908 or Paeniclostridium_sordellii_AM370__.RAST.CDS.1102 or Paeniclostridium_sordellii_AM370__.RAST.CDS.996) | -
ORNCD: ornithine cyclodeaminase | Ornithine -> Ammonium + L-proline | cytoplasm | 4.3.1.12 | Paeniclostridium_sordellii_AM370__.RAST.CDS.2254 | -
P5CRyr: L-ProlineNADP+ 5-oxidoreductase | NADP+ + L-proline <-> 1-Pyrroline-5-carboxylate + 2 H+ + NADPH | cytoplasm | 1.5.1.2 | Paeniclostridium_sordellii_AM370__.RAST.CDS.2336 | -
PRO1x: L-ProlineNAD+ 5-Oxidoreductase | NAD+ + L-proline -> 1-Pyrroline-5-carboxylate + 2 H+ + NADH | cytoplasm | 1.5.1.2, 1.5.99.8 | Paeniclostridium_sordellii_AM370__.RAST.CDS.2336 | -
PROD2: Proline Dehydrogenase | FAD + L-proline -> 1-Pyrroline-5-carboxylate + FADH2 + H+ | cytoplasm | 1.5.-.-, 1.5.99.8 | - | -
PROD3: Proline dehydrogenase (trans-4-Hydroxy-L-proline) | trans-4-hydroxy-L-proline + FAD <-> L-1-Pyrroline-3-hydroxy-5-carboxylate + FADH2 + H+ | cytoplasm | 1.5.99.8 | - | -

Genes: Paeniclostridium_sordellii_AM370__.RAST.CDS.275, Paeniclostridium_sordellii_AM370__.RAST.CDS.276, Paeniclostridium_sordellii_AM370__.RAST.CDS.277, Paeniclostridium_sordellii_AM370__.RAST.CDS.273, Paeniclostridium_sordellii_AM370__.RAST.CDS.278, Paeniclostridium_sordellii_AM370__.RAST.CDS.781, Paeniclostridium_sordellii_AM370__.RAST.CDS.783, Paeniclostridium_sordellii_AM370__.RAST.CDS.772, Paeniclostridium_sordellii_AM370__.RAST.CDS.780, Paeniclostridium_sordellii_AM370__.RAST.CDS.774, Paeniclostridium_sordellii_AM370__.RAST.CDS.2414, Paeniclostridium_sordellii_AM370__.RAST.CDS.2108, Paeniclostridium_sordellii_AM370__.RAST.CDS.106, Paeniclostridium_sordellii_AM370__.RAST.CDS.2592, Paeniclostridium_sordellii_AM370__.RAST.CDS.96, Paeniclostridium_sordellii_AM370__.RAST.CDS.2788, Paeniclostridium_sordellii_AM370__.RAST.CDS.351, Paeniclostridium_sordellii_AM370__.RAST.CDS.464, Paeniclostridium_sordellii_AM370__.RAST.CDS.716, Paeniclostridium_sordellii_AM370__.RAST.CDS.2908, Paeniclostridium_sordellii_AM370__.RAST.CDS.1102, Paeniclostridium_sordellii_AM370__.RAST.CDS.996, Paeniclostridium_sordellii_AM370__.RAST.CDS.2254, Paeniclostridium_sordellii_AM370__.RAST.CDS.2336, Paeniclostridium_sordellii_AM370__.RAST.CDS.279